# Carbohydrate metabolism > sucrose metabolism > biosynthesis > cytosolic phosphoglucose isomerase

Organism: Zea mays
Source: MapMan bin assignment (MapMan store resource 537)

Genes assigned to this bin (1):
- LOC542313 (phosphohexose isomerase 1)

Identifier: 3.1.2.4
Parent bin: Carbohydrate metabolism > sucrose metabolism > biosynthesis
